Organism: Nocardioides currus. Proteins placed by automatic annotation (unreviewed entries).

Member: assimilatory sulfite reductase (ferredoxin) (EC 1.8.7.1). Genes: C7S10_05680 (A0A2R7YZU9)
  hydrogen sulfide + 6 oxidized [2Fe-2S]-[ferredoxin] + 3 H2O = sulfite + 6 reduced [2Fe-2S]-[ferredoxin] + 7 H(+) [RHEA:23132]

Pathway: nitrate reduction (assimilation) (nitrogen metabolism) in Nocardioides currus.
